L-proline biosynthesis in Ligilactobacillus salivarius UCC118

Class: Amino-acid biosynthesis. Proteins placed by automatic annotation (unreviewed entries).

Sub-pathway: L-proline from L-glutamate 5-semialdehyde
Step 1 of 1: pyrroline-5-carboxylate reductase (EC 1.5.1.2). Genes: proC (LSL_1264, Q1WSQ8)
  L-proline + NADP(+) = (S)-1-pyrroline-5-carboxylate + NADPH + 2 H(+) [RHEA:14109]
  L-proline + NAD(+) = (S)-1-pyrroline-5-carboxylate + NADH + 2 H(+) [RHEA:14105]
